Organism: Mycolicibacterium parafortuitum. Proteins placed by automatic annotation (unreviewed entries).

Member: tRNA (guanine(46)-N(7))-methyltransferase (EC 2.1.1.33). Genes: trmB (MPP7335_01223, A0A375YED7)
  guanosine(46) in tRNA + S-adenosyl-L-methionine = N(7)-methylguanosine(46) in tRNA + S-adenosyl-L-homocysteine [RHEA:42708]

Pathway: N(7)-methylguanine-tRNA biosynthesis (trna modification) in Mycolicibacterium parafortuitum.
